One subsystem of Gut microbiome atlas model msp_1958, a genome-scale metabolic model of unclassified Sutterellaceae (metagenomic species pangenome msp_1958): 4 reactions.
The model file names no subsystems; reactions are grouped by the subsystem or pathway that their identifiers have in BiGG, VMH, KEGG or MetaCyc, so a group may be only a fragment of its pathway.

1. 2,5-dioxopentanoate:NADP+ 5-oxidoreductase, EC 1.2.1.26
   H2O + NADP + 2,5-Dioxopentanoate => NADPH + 2-Oxoglutarate + 2 H+  (cytosol)

2. UTP:alpha-D-glucose-1-phosphate uridylyltransferase, EC 2.7.7.9
   UTP + Glucose-1-phosphate <=> PPi + UDP-glucose  (cytosol)

3. ATP:D-xylulose 5-phosphotransferase, EC 2.7.1.17
   ATP + D-Lyxulose => ADP + D-Xylulose5-phosphate  (cytosol)

4. beta-D-Glucuronoside glucuronosohydrolase, EC 3.2.1.31
   H2O + Glucuronide => Alcohol + Glucuronate  (cytosol)

Subsystem: Pentose and glucuronate interconversions